# Ubiquinone and other terpenoid-quinone biosynthesis - Leisingera sp. NJS204
KEGG pathway lej00130
Organism: Leisingera sp. NJS204 (Prokaryotes > Bacteria > Alphaproteobacteria > Leisingera)
Projected from a reference pathway through KEGG orthologs, so not all of it need apply to this organism.
Class: Metabolism > Metabolism of cofactors and vitamins

Ubiquinone biosynthesis, prokaryotes, chorismate (+ polyprenyl-PP) => ubiquinol (module M00117, partly present):
(1) Chorismate <=> 4-Hydroxybenzoate. Reaction R01302. No gene is listed for this step.
(2) 4-Hydroxybenzoate + all-trans-Polyprenyl diphosphate => 4-Hydroxy-3-polyprenylbenzoate. all-trans-Polyprenyl diphosphate + 4-Hydroxybenzoate <=> 4-Hydroxy-3-polyprenylbenzoate + Diphosphate (R05000, EC 2.5.1.39). Catalysed by 4-hydroxybenzoate polyprenyltransferase: ETW24_03720.
(3) 4-Hydroxy-3-polyprenylbenzoate => 2-Polyprenylphenol. Reaction R04985. No gene is listed for this step.
(4) 2-Polyprenylphenol => 2-Polyprenyl-6-hydroxyphenol. Reaction R08768. No gene is listed for this step.
(5) 2-Polyprenyl-6-hydroxyphenol => 2-Polyprenyl-6-methoxyphenol. 2-Polyprenyl-6-hydroxyphenol + S-Adenosyl-L-methionine <=> 2-Polyprenyl-6-methoxyphenol + S-Adenosyl-L-homocysteine (R08769, EC 2.1.1.222). Catalysed by 2-polyprenyl-6-hydroxyphenyl methylase / 3-demethylubiquinone-9 3-methyltransferase: ubiG (ETW24_19735).
(6) 2-Polyprenyl-6-methoxyphenol => 2-Methoxy-6-all-trans-polyprenyl-1,4-benzoquinol. 2-Polyprenyl-6-methoxyphenol + Oxygen <=> 2-Methoxy-6-all-trans-polyprenyl-1,4-benzoquinol + H2O (R12658, EC 1.14.13.-). Catalysed by 2-octaprenyl-6-methoxyphenol hydroxylase: ETW24_14345, ETW24_18715.
(7) 2-Methoxy-6-all-trans-polyprenyl-1,4-benzoquinol => 5-Methoxy-2-methyl-3-(all-trans-polyprenyl)benzene-1,4-diol. S-Adenosyl-L-methionine + 2-Methoxy-6-all-trans-polyprenyl-1,4-benzoquinol <=> S-Adenosyl-L-homocysteine + 5-Methoxy-2-methyl-3-(all-trans-polyprenyl)benzene-1,4-diol (R09737, EC 2.1.1.201). Catalysed by demethylmenaquinone methyltransferase / 2-methoxy-6-polyprenyl-1,4-benzoquinol methylase: ubiE (ETW24_20665).
(8) 5-Methoxy-2-methyl-3-(all-trans-polyprenyl)benzene-1,4-diol => 3-Demethylubiquinol. Reaction R12067. No gene is listed for this step.
(9) 3-Demethylubiquinol => Ubiquinol. S-Adenosyl-L-methionine + 3-Demethylubiquinol <=> S-Adenosyl-L-homocysteine + Ubiquinol (R12657, EC 2.1.1.64). Catalysed by 2-polyprenyl-6-hydroxyphenyl methylase / 3-demethylubiquinone-9 3-methyltransferase: ubiG.

Further reactions:
Demethylmenaquinol => Menaquinol. Demethylmenaquinol + S-Adenosyl-L-methionine <=> Menaquinol + S-Adenosyl-L-homocysteine (R09736, EC 2.1.1.163). Catalysed by demethylmenaquinone methyltransferase / 2-methoxy-6-polyprenyl-1,4-benzoquinol methylase: ubiE.
3-(4-Hydroxyphenyl)pyruvate => Homogentisate. 3-(4-Hydroxyphenyl)pyruvate + Oxygen <=> Homogentisate + CO2 (R02521, EC 1.13.11.27). Catalysed by 4-hydroxyphenylpyruvate dioxygenase: hppD (ETW24_13530).
2-Polyprenyl-6-methoxyphenol + Oxygen <=> 2-Polyprenyl-6-methoxy-1,4-benzoquinone + H2O (R08773, EC 1.14.13.-). Catalysed by 2-octaprenyl-6-methoxyphenol hydroxylase: ETW24_14345, ETW24_18715.
2-Polyprenyl-6-methoxy-1,4-benzoquinone + S-Adenosyl-L-methionine <=> 2-Polyprenyl-3-methyl-6-methoxy-1,4-benzoquinone + S-Adenosyl-L-homocysteine (R08774). Catalysed by demethylmenaquinone methyltransferase / 2-methoxy-6-polyprenyl-1,4-benzoquinol methylase: ubiE.
